# O-Antigen repeat unit biosynthesis - Thiomicrospira microaerophila
KEGG pathway tmh00542
Organism: Thiomicrospira microaerophila (Prokaryotes > Bacteria > other Gammaproteobacteria > Thiomicrospira)
Genes are placed on KEGG's reference pathway by orthology. The organism may not use every step.
Class: Metabolism > Glycan biosynthesis and metabolism

O-antigen is a repetitive glycan polymer synthesized as the most variable part in the lipopolysaccharide (LPS) biosynthesis (map00541). Structural diversity of O-antigen repeat units results from genetic diversity as summarized here for completely sequenced Escherichia coli genomes, many of which are for pathogenic strains.

Genes:
* JX580_05015: hypothetical protein [K02851; EC 2.7.8.33, 2.7.8.35]
